A KEGG organism pathway
Organism: Molothrus aeneus (bronzed cowbird) (Eukaryotes > Animals > Birds > Passeriformes)
Genes are placed on KEGG's reference pathway by orthology. The organism may not use every step.
Only part of this genome's gene assignments is listed here.

Reaction sequence 1 (genes listed for only part of it):
(1) [Protein]-L-serine => (Xyl)1 (Ser)1. UDP-D-xylose + [Protein]-L-serine <=> UDP + G00154 (R05925, EC 2.4.2.26). Catalysed by protein xylosyltransferase: XYLT1 (136563345), XYLT2 (136566512).
(2) (Xyl)1 (Ser)1 => (Gal)1 (Xyl)1 (Ser)1. UDP-D-galactose + G00154 <=> UDP + G00155 (R05926, EC 2.4.1.133). Catalysed by xylosylprotein 4-beta-galactosyltransferase: B4GALT7 (136562974).
(3) (Gal)1 (Xyl)1 (Ser)1 => (Gal)2 (Xyl)1 (Ser)1. Reaction R05927.
(4) (Gal)2 (Xyl)1 (Ser)1 => (Gal)2 (GlcA)1 (Xyl)1 (Ser)1. Reaction R05928.

Further reactions:
  (Gal)2 (GlcA)1 (GlcNAc)1 (Xyl)1 (Ser)1 => (Gal)2 (GlcA)2 (GlcNAc)1 (Xyl)1 (Ser)1. UDP-D-glucuronate + G00162 <=> UDP + G00163 (R05935, EC 2.4.1.225). Catalysed by glucuronyl/N-acetylglucosaminyl transferase EXT1: EXTL1 (136565945), EXT1 (136566615); glucuronyl/N-acetylglucosaminyl transferase EXT2: EXT2 (136557925).
  G00164 + UDP-D-glucuronate <=> G00165 + UDP (R10138, EC 2.4.1.225). Catalysed by glucuronyl/N-acetylglucosaminyl transferase EXT1: EXTL1, EXT1; glucuronyl/N-acetylglucosaminyl transferase EXT2: EXT2.
  G00165 + UDP-N-acetyl-D-glucosamine <=> G13062 + UDP (R10139, EC 2.4.1.224). Catalysed by glucuronyl/N-acetylglucosaminyl transferase EXT1: EXTL1, EXT1; glucuronyl/N-acetylglucosaminyl transferase EXT2: EXT2.

Other genes on the map:
  GLCE (136562262): heparosan-N-sulfate-glucuronate 5-epimerase [K01793; EC 5.1.3.17]
  136556335: heparan sulfate N-deacetylase/N-sulfotransferase NDST3 [K02578; EC 3.5.1.-, 2.8.2.8]

Name of this pathway: Glycosaminoglycan biosynthesis - heparan sulfate / heparin - Molothrus aeneus (bronzed cowbird)
KEGG pathway maen00534
Class: Metabolism > Glycan biosynthesis and metabolism

Heparan sulfate (HS) and heparin (Hep) are glycosaminoglycans with repeating disaccharide units that consist of alternating residues of alpha-D-glucosamine (GlcN) and uronic acid, the latter being either beta-D-glucuronic acid (GlcA) or alpha-L-iduronic acid (IdoA). In these sugar residues, sulfation modification may be performed at various positions. Structural studies show that Hep possesses a higher degree of sulfation than HS. The biosynthesis of HS/Hep occurs with the addition of the first GlcNAc residue by EXTL3 glycosyltransferase after completion of tetrasaccharide linkage region attached to serine residue of a core protein. The chain polymeraization is then catalyzed by EXT1 and EXT2 transferases. As the chain polymerizes, HS/Hep undergoes a series of modification reactions including N-deacetylation, N-sulfation, epimerization, and subsequently O-sulfation. As final products of biosynthesis, HS is present in the form of hepran sulfate proteoglycan (HSPG) whereas Hep exists as a sugar chain without a core protein. The proteoglycan families with HS, as well as CS (chondroitin sulfate), DS (dermatan sulfate), and KS (keratan sulfate), are composed of two main types depending on the subcellular locations: cell membrane and extracellular matrix. HS/Hep has been shown to bind to a variety of molecules, such as growth factors, chemokines, morphogens, and extracellular matrix components.

Modules complete in this genome:
  Glycosaminoglycan biosynthesis, heparan sulfate backbone (M00059)
